Organism: Chenopodium quinoa
Source: MapMan bin assignment (MapMan store resource 546)

Pre-60S nuclear assembly (43):
aur62000393-ra, aur62002225-ra, aur62003266-ra, aur62003699-ra, aur62004576-ra, aur62006749-ra, aur62008626-ra, aur62008650-ra, aur62008870-ra, aur62009405-ra, aur62011120-ra, aur62012335-ra, aur62013371-ra, aur62013753-ra, aur62014947-ra, aur62015438-ra, aur62015502-ra, aur62018007-ra, aur62022979-ra, aur62023088-ra, aur62023398-ra, aur62023522-ra, aur62025079-ra, aur62025086-ra, aur62025092-ra,
aur62025094-ra, aur62025903-ra, aur62027202-ra, aur62029195-ra, aur62029204-ra, aur62029644-ra, aur62029807-ra, aur62031840-ra, aur62032705-ra, aur62033118-ra, aur62033145-ra, aur62034729-ra, aur62035333-ra, aur62035906-ra, aur62039750-ra, aur62039964-ra, aur62040778-ra, aur62040779-ra

Pre-60S nuclear export (23):
aur62001432-ra, aur62001507-ra, aur62001631-ra, aur62004358-ra, aur62006124-ra, aur62009645-ra, aur62009863-ra, aur62009935-ra, aur62010443-ra, aur62016815-ra, aur62018551-ra, aur62020067-ra, aur62020111-ra, aur62020148-ra, aur62020774-ra, aur62020868-ra, aur62026892-ra, aur62027930-ra, aur62030474-ra, aur62036041-ra, aur62040339-ra, aur62042508-ra, aur62044143-ra

60S cytoplasmic maturation (16):
aur62008736-ra, aur62019752-ra, aur62027497-ra, aur62020613-ra, aur62001563-ra, aur62010754-ra, aur62001583-ra, aur62036383-ra, aur62035665-ra, aur62017142-ra, aur62030745-ra, aur62009050-ra, aur62020220-ra, aur62033983-ra, aur62025502-ra, aur62020200-ra

MapMan bin: Protein biosynthesis > ribosome biogenesis > large ribosomal subunit (LSU) > LSU processome
Identifier: 17.1.2.2
Parent bin: Protein biosynthesis > ribosome biogenesis > large ribosomal subunit (LSU)
Child terms with annotated genes: Protein biosynthesis > ribosome biogenesis > large ribosomal subunit (LSU) > LSU processome > pre-60S ribosomal subunit nuclear assembly (43); Protein biosynthesis > ribosome biogenesis > large ribosomal subunit (LSU) > LSU processome > pre-60S ribosomal subunit nuclear export (23); Protein biosynthesis > ribosome biogenesis > large ribosomal subunit (LSU) > LSU processome > 60S ribosomal subunit cytoplasmic maturation (16)
